Chromatin organisation > post-translational histone modification > histone acetylation > NuA4 histone acetyltransferase complex > Piccolo module > acetyltransferase component HAM
Oryza alta, MapMan bin assignment (PLAZA 5.0)

Identifier: 12.3.1.1.1.3
Parent bin: Chromatin organisation > post-translational histone modification > histone acetylation > NuA4 histone acetyltransferase complex > Piccolo module

Genes assigned to this bin (1):
- GWHGAZTO092650
